Amino acid metabolism > biosynthesis > aspartate family > asparagine > omega-amidase
Selaginella moellendorffii, MapMan bin assignment (PLAZA 5.0)

Identifier: 4.1.2.1.4
Parent bin: Amino acid metabolism > biosynthesis > aspartate family > asparagine

Genes assigned to this bin (4):
- SMO116G0031
- SMO269G0009
- SMO111G0129
- SMO269G0004
